Vesicle trafficking > post-Golgi trafficking > vesicle tethering > TRAPP-II complex-specific components
Miscanthus sinensis, MapMan bin assignment (PLAZA 5.0)

Identifier: 22.3.4.6
Parent bin: Vesicle trafficking > post-Golgi trafficking > vesicle tethering
Child terms with annotated genes: Vesicle trafficking > post-Golgi trafficking > vesicle tethering > TRAPP-II complex-specific components > component TRS120/VAN4 (2); Vesicle trafficking > post-Golgi trafficking > vesicle tethering > TRAPP-II complex-specific components > component TRS130/CLUB (2); Vesicle trafficking > post-Golgi trafficking > vesicle tethering > TRAPP-II complex-specific components > component TRAPPC2L (2); Vesicle trafficking > post-Golgi trafficking > vesicle tethering > TRAPP-II complex-specific components > component TRAPPC13 (2); Vesicle trafficking > post-Golgi trafficking > vesicle tethering > TRAPP-II complex-specific components > plant-specific component TRIPP (2)

Vesicle trafficking > post-Golgi trafficking > vesicle tethering > TRAPP-II complex-specific components > component TRS120/VAN4 (2):
Misin11G132700, Misin12G139800

Vesicle trafficking > post-Golgi trafficking > vesicle tethering > TRAPP-II complex-specific components > component TRS130/CLUB (2):
- Misin14G118800
- Misin15G141100

Vesicle trafficking > post-Golgi trafficking > vesicle tethering > TRAPP-II complex-specific components > component TRAPPC2L (2):
Misin03G232200, Misin04G264100

Vesicle trafficking > post-Golgi trafficking > vesicle tethering > TRAPP-II complex-specific components > component TRAPPC13 (2):
Misin02G167800 Misin01G187900

Vesicle trafficking > post-Golgi trafficking > vesicle tethering > TRAPP-II complex-specific components > plant-specific component TRIPP (2):
- Misin14G099000
- Misin15G111500
